Organism: Chenopodium quinoa

Inferred computationally, by protein orthology, from the curated rice pathway; names of forms and residue numbers follow that pathway's proteins.

Steps, following the curated links (steps without a link are placed after those that make their inputs):

(1) glutamate 5-kinase
Equation: L-Glu + ATP -> L-glutamate-5-phosphate + ADP
Location: cytosol
Catalyst: LOC110722294, glutamate 5-kinase activity (EC 2.7.2.11)
Where:
  L-Glu = L-glutamate(1-)
  L-glutamate-5-phosphate = L-gamma-glutamyl phosphate
Follows, from another pathway: Glutaminase
Leads to: step 2

(2) glutamate-5-semialdehyde dehydrogenase
Equation: L-glutamate-5-phosphate + NADPH + H+ -> L-Glu5S + Pi + NADP+
Location: cytosol
Catalyst: LOC110722294, glutamate-5-semialdehyde dehydrogenase (NADP+) activity (EC 1.2.1.41)
Where:
  L-Glu5S = L-glutamic 5-semialdehyde zwitterion
Leads on, in another pathway, to: ornithine aminotransferase; ornithine aminotransferase (L-glutamate-5-semialdehyde to L-ornithine)

(3) pyrroline-5-carboxylate reductase
Equation: 1PYR-5COOH + NAD(P)H + H+ -> L-Pro + NAD(P)+
Location: cytosol
Catalyst: Homologues of pyrroline-5-carboxylate reductase (LOC_OS01G71990.1), pyrroline-5-carboxylate reductase activity (EC 1.5.1.2)
Where:
  1PYR-5COOH = (S)-1-pyrroline-5-carboxylate
  NAD(P)H = any of NADH, NADPH
  L-Pro = L-proline zwitterion
  NAD(P)+ = any of NAD+, NADP+
  Homologues of pyrroline-5-carboxylate reductase (LOC_OS01G71990.1) = any of LOC110712844, LOC110710563

Members (3): LOC110710563, LOC110712844, LOC110722294

Pathway: Proline biosynthesis I
Plant Reactome R-CQI-1119631; GO: L-proline biosynthetic process (GO:0055129)

Part of: Amino acid biosynthesis